Organism: Shewanella livingstonensis. Proteins placed by automatic annotation (unreviewed entries).

Member: gamma-glutamyltransferase (EC 2.3.2.2); glutathione gamma-glutamate hydrolase (EC 3.4.19.13). Genes: ggt (EGC82_09505, A0A3G8LWC0)
  an N-terminal (5-L-glutamyl)-[peptide] + an alpha-amino acid = 5-L-glutamyl amino acid + an N-terminal L-alpha-aminoacyl-[peptide] [RHEA:23904]
  an S-substituted glutathione + H2O = an S-substituted L-cysteinylglycine + L-glutamate [RHEA:59468]
  glutathione + H2O = L-cysteinylglycine + L-glutamate [RHEA:28807]

Pathway: glutathione metabolism (sulfur metabolism) in Shewanella livingstonensis.
